MapMan bin: Photosynthesis > photophosphorylation > photosystem II > PS-II complex > oxygen-evolving center (OEC) extrinsic components > component OEC33/PsbO
Species: Aegilops tauschii
Database: MapMan bin assignment (PLAZA 5.0)
Identifier: 1.1.1.2.2.1
Parent bin: Photosynthesis > photophosphorylation > photosystem II > PS-II complex > oxygen-evolving center (OEC) extrinsic components

Genes assigned to this bin (1):
- AET2Gv20552900
